Chlorophyll a biosynthesis II

Organism: Citrullus lanatus
Source: Plant Reactome R-CLA-1119605; GO: chlorophyll biosynthetic process (GO:0015995)

Inferred computationally, by protein orthology, from the curated rice pathway; names of forms and residue numbers follow that pathway's proteins.

Parent pathway: Cofactor biosyntheses

Steps in order:

1. geranylgeranyl-chlorophyll a+NADPH->dihydrogeranylgeranyl-chlorophyll a+NADP+
Inputs: geranylgeranyl-chlorophyll a + NADPH
Outputs: dihydrogeranylgeranyl-chlorophyll a + NADP+
Takes place in: plastid stroma
Catalysed by: Homologues of geranylgeranyl reductase (LOC_OS02G51080.1)
Where:
  Homologues of geranylgeranyl reductase (LOC_OS02G51080.1) = any of Cla019109, Cla003139
Leads to: step 2

2. dihydrogeranylgeranyl-chlorophyll a+NADPH->tetrahydrogeranylgeranyl-chlorophyll a+NADP+
Inputs: dihydrogeranylgeranyl-chlorophyll a + NADPH
Outputs: tetrahydrogeranylgeranyl-chlorophyll a + NADP+
Takes place in: plastid stroma
Catalysed by: Homologues of geranylgeranyl reductase (LOC_OS02G51080.1)
Leads to: step 3

3. tetrahydrogeranylgeranyl-chlorophyll a+NADPH->chlorophyll a+NADP+
Inputs: tetrahydrogeranylgeranyl-chlorophyll a + NADPH
Outputs: chlorophyll a + NADP+
Takes place in: plastid stroma
Catalysed by: Homologues of geranylgeranyl reductase (LOC_OS02G51080.1)

Participating genes (2): Cla003139, Cla019109